Organism: gamma proteobacterium SS-5, genome GCA_009497875.2 (Gammaproteobacteria); 6 of 12 orthologous groups of one pathway present.

- RlmE, 23S rRNA U2552 (ribose-2'-O)-methylase RlmE/FtsJ (COG0293; EC 2.1.1.166): D5125_01500 (QFY88256.1, 211 aa)
- RlmH, 23S rRNA pseudoU1915 N3-methylase RlmH (COG1576; EC 2.1.1.177): D5125_02295 (QFY88405.1, 156 aa)
- RlmK, 23S rRNA G2069 N7-methylase RlmK or C1962 C5-methylase RlmI (COG1092; EC 2.1.1.264): D5125_08405 (QFY89504.1, 400 aa)
- RlmN, 23S rRNA A2503 and tRNA A37 adenine C2-methylase RlmN (COG0820; EC 2.1.1.192): D5125_05170 (QFY88915.1, 364 aa)
- RlhA, 23S rRNA C2501 and tRNA U34 5'-hydroxylation protein RlhA/YrrN/YrrO (COG0826): D5125_13660 (QFY90444.1, 331 aa), D5125_13665 (QFY90445.2, 296 aa), D5125_16900 (QFY91003.1, 430 aa)
- RluA, 23S rRNA- or tRNA-specific pseudouridine synthase RluA (COG0564; EC 5.4.99.28;EC 5.4.99.29): D5125_00875 (QFY91020.1, 316 aa), D5125_05255 (QFY88931.1, 206 aa), D5125_14050 (QFY90510.1, 318 aa)
Not found in this genome: RlmF (COG3129), RlmJ (COG2961), RlmL (COG0116), RlmM (COG2933), MrnC (COG1939), YhaM (COG3481)

Pathway or system: 23S rRNA modification.
